Subunit: DYNC2I1
Organism: Homo sapiens

Predicted complexes listed under this subunit:
- ACACA, DYNC2I1 [hu.MAP3]
- DYNC2I1, DYNLT2B [hu.MAP2]
- LETM2, DYNC2I1, DYNLT2B [hu.MAP3]
- LETM2, DYNLT4, DYNC2I1, DYNLT2B [hu.MAP3]
- LETM2, DYNLT4, ABHD17B, DYNC2I1, DYNLT2B [hu.MAP3]